Organism: Euhalothece natronophila Z-M001. Proteins placed by automatic annotation (unreviewed entries).

Sub-pathway: UDP-alpha-D-glucuronate from UDP-alpha-D-glucose
Step 1 of 1: UDP-glucose 6-dehydrogenase (EC 1.1.1.22). Genes: FRE64_00340 (A0A5B8NKA5)
  UDP-alpha-D-glucose + 2 NAD(+) + H2O = UDP-alpha-D-glucuronate + 2 NADH + 3 H(+) [RHEA:23596]

Pathway: UDP-alpha-D-glucuronate biosynthesis (nucleotide-sugar biosynthesis) in Euhalothece natronophila Z-M001.
